Transport, Inner Membrane in Actinokineospora inagensis DSM 44258
Subsystem of EMBL GEMs Actinokineospora inagensis DSM 44258, a genome-scale metabolic model of Actinokineospora inagensis DSM 44258. It holds 116 reactions and 58 genes.
The model file names no subsystems; reactions are grouped by the subsystem or pathway that their identifiers have in BiGG, VMH, KEGG or MetaCyc, so a group may be only a fragment of its pathway.

reaction | equation | compartment | EC | gene rule | PMID
12DGR160tipp: 1,2 diacylglycerol transport via flipping (periplasm to cytoplasm, n-C16:0) | 1,2-Diacyl-sn-glycerol (dihexadecanoyl, n-C16:0) [periplasm] -> 1,2-Diacyl-sn-glycerol (dihexadecanoyl, n-C16:0) [cytosol] | several | - | - | -
12DGR161tipp: 1,2 diacylglycerol transport via flipping (periplasm to cytoplasm, n-C16:1) | 1,2-Diacyl-sn-glycerol (dihexadec-9-enoyl, n-C16:1) [periplasm] -> 1,2-Diacyl-sn-glycerol (dihexadec-9-enoyl, n-C16:1) [cytosol] | several | - | - | -
2AGPA120tipp: 2-Acyl-sn-glycero-3-phosphatidate (n-C12:0) transporter via facilitated diffusion (periplasm) | 2-dodecanoyl-sn-glycerol 3-phosphate [periplasm] -> 2-dodecanoyl-sn-glycerol 3-phosphate [cytosol] | several | - | - | -
2AGPA140tipp: 2-Acyl-sn-glycero-3-phosphatidate (n-C14:0) transporter via facilitated diffusion (periplasm) | 2-tetradecanoyl-sn-glycerol 3-phosphate [periplasm] -> 2-tetradecanoyl-sn-glycerol 3-phosphate [cytosol] | several | - | - | -
2AGPA141tipp: 2-Acyl-sn-glycero-3-phosphatidate (n-C14:1) transporter via facilitated diffusion (periplasm) | 2-tetradec-7-enoyl-sn-glycerol 3-phosphate [periplasm] -> 2-tetradec-7-enoyl-sn-glycerol 3-phosphate [cytosol] | several | - | - | -
2AGPA181tipp: 2-Acyl-sn-glycero-3-phosphatidate (n-C18:1) transporter via facilitated diffusion (periplasm) | 2-octadec-11-enoyl-sn-glycerol 3-phosphate [periplasm] -> 2-octadec-11-enoyl-sn-glycerol 3-phosphate [cytosol] | several | - | - | -
2AGPE120tipp: 2-Acyl-sn-glycero-3-phosphoethanolamine (n-C12:0) transporter via facilitated diffusion (periplasm) | 2-Acyl-sn-glycero-3-phosphoethanolamine (n-C12:0) [periplasm] -> 2-Acyl-sn-glycero-3-phosphoethanolamine (n-C12:0) [cytosol] | several | - | - | -
2AGPE140tipp: 2-Acyl-sn-glycero-3-phosphoethanolamine (n-C14:0) transporter via facilitated diffusion (periplasm) | 2-Acyl-sn-glycero-3-phosphoethanolamine (n-C14:0) [periplasm] -> 2-Acyl-sn-glycero-3-phosphoethanolamine (n-C14:0) [cytosol] | several | - | - | -
2AGPE141tipp: 2-Acyl-sn-glycero-3-phosphoethanolamine (n-C14:1) transporter via facilitated diffusion (periplasm) | 2-Acyl-sn-glycero-3-phosphoethanolamine (n-C14:1) [periplasm] -> 2-Acyl-sn-glycero-3-phosphoethanolamine (n-C14:1) [cytosol] | several | - | - | -
2AGPE160tipp: 2-Acyl-sn-glycero-3-phosphoethanolamine (n-C16:0) transporter via facilitated diffusion (periplasm) | 2-Acyl-sn-glycero-3-phosphoethanolamine (n-C16:0) [periplasm] -> 2-Acyl-sn-glycero-3-phosphoethanolamine (n-C16:0) [cytosol] | several | - | - | -
2AGPE161tipp: 2-Acyl-sn-glycero-3-phosphoethanolamine (n-C16:1) transporter via facilitated diffusion (periplasm) | 2-Acyl-sn-glycero-3-phosphoethanolamine (n-C16:1) [periplasm] -> 2-Acyl-sn-glycero-3-phosphoethanolamine (n-C16:1) [cytosol] | several | - | - | -
2AGPE180tipp: 2-Acyl-sn-glycero-3-phosphoethanolamine (n-C18:0) transporter via facilitated diffusion (periplasm) | 2-Acyl-sn-glycero-3-phosphoethanolamine (n-C18:0) [periplasm] -> 2-Acyl-sn-glycero-3-phosphoethanolamine (n-C18:0) [cytosol] | several | - | - | -
2AGPE181tipp: 2-Acyl-sn-glycero-3-phosphoethanolamine (n-C18:1) transporter via facilitated diffusion (periplasm) | 2-Acyl-sn-glycero-3-phosphoethanolamine (n-C18:1) [periplasm] -> 2-Acyl-sn-glycero-3-phosphoethanolamine (n-C18:1) [cytosol] | several | - | - | -
2AGPG120tipp: 2-Acyl-sn-glycero-3-phosphoglycerol (n-C12:0) transporter via facilitated diffusion (periplasm) | 2-Acyl-sn-glycero-3-phosphoglycerol (n-C12:0) [periplasm] -> 2-Acyl-sn-glycero-3-phosphoglycerol (n-C12:0) [cytosol] | several | - | - | -
2AGPG140tipp: 2-Acyl-sn-glycero-3-phosphoglycerol (n-C14:0) transporter via facilitated diffusion (periplasm) | 2-Acyl-sn-glycero-3-phosphoglycerol (n-C14:0) [periplasm] -> 2-Acyl-sn-glycero-3-phosphoglycerol (n-C14:0) [cytosol] | several | - | - | -
2AGPG141tipp: 2-Acyl-sn-glycero-3-phosphoglycerol (n-C14:1) transporter via facilitated diffusion (periplasm) | 2-Acyl-sn-glycero-3-phosphoglycerol (n-C14:1) [periplasm] -> 2-Acyl-sn-glycero-3-phosphoglycerol (n-C14:1) [cytosol] | several | - | - | -
2AGPG160tipp: 2-Acyl-sn-glycero-3-phosphoglycerol (n-C16:0) transporter via facilitated diffusion (periplasm) | 2-Acyl-sn-glycero-3-phosphoglycerol (n-C16:0) [periplasm] -> 2-Acyl-sn-glycero-3-phosphoglycerol (n-C16:0) [cytosol] | several | - | - | -
2AGPG161tipp: 2-Acyl-sn-glycero-3-phosphoglycerol (n-C16:1) transporter via facilitated diffusion (periplasm) | 2-Acyl-sn-glycero-3-phosphoglycerol (n-C16:1) [periplasm] -> 2-Acyl-sn-glycero-3-phosphoglycerol (n-C16:1) [cytosol] | several | - | - | -
2AGPG180tipp: 2-Acyl-sn-glycero-3-phosphoglycerol (n-C18:0) transporter via facilitated diffusion (periplasm) | 2-Acyl-sn-glycero-3-phosphoglycerol (n-C18:0) [periplasm] -> 2-Acyl-sn-glycero-3-phosphoglycerol (n-C18:0) [cytosol] | several | - | - | -
2AGPG181tipp: 2-Acyl-sn-glycero-3-phosphoglycerol (n-C18:1) transporter via facilitated diffusion (periplasm) | 2-Acyl-sn-glycero-3-phosphoglycerol (n-C18:1) [periplasm] -> 2-Acyl-sn-glycero-3-phosphoglycerol (n-C18:1) [cytosol] | several | - | - | -
2DHGLCNkt_tpp: 2DHGLCNkt tpp | H+ [periplasm] + 2-Dehydro-D-gluconate [periplasm] -> H+ [cytosol] + 2-Dehydro-D-gluconate [cytosol] | several | - | - | -
3OXOADPt_pp: 3OXOADPt LPAREN pp RPAREN | H+ [periplasm] + 3-Oxoadipate [periplasm] <-> H+ [cytosol] + 3-Oxoadipate [cytosol] | several | - | WP_026425461.1 | -
4HBALDt2pp: 4-hydroxybenzoaldehyde transport in via proton symport  (periplasm) | H+ [periplasm] + 4-Hydroxybenzaldehyde [periplasm] -> H+ [cytosol] + 4-Hydroxybenzaldehyde [cytosol] | several | - | - | -
4HOXPACt2pp: 4 hydroxyphenylacetate transport in via proton symport periplasm | H+ [periplasm] + 4-Hydroxyphenylacetate [periplasm] -> H+ [cytosol] + 4-Hydroxyphenylacetate [cytosol] | several | - | WP_051385522.1 | -
ACt2rpp: Acetate reversible transport via proton symport (periplasm) | Acetate [periplasm] + H+ [periplasm] <-> Acetate [cytosol] + H+ [cytosol] | several | - | WP_026421857.1 or WP_026424786.1 | -
ACt4pp: Na+/Acetate symport (periplasm) | Acetate [periplasm] + Sodium [periplasm] <-> Acetate [cytosol] + Sodium [cytosol] | several | - | WP_026421857.1 or WP_026424786.1 | -
AKGt2rpp: 2-oxoglutarate reversible transport via symport (periplasm) | 2-Oxoglutarate [periplasm] + H+ [periplasm] <-> 2-Oxoglutarate [cytosol] + H+ [cytosol] | several | - | WP_026423535.1 or WP_026425461.1 | -
ALAALAabcpp: D-alanyl-D-alanine (DalaDala) transport via ABC system (periplasm) | ATP [cytosol] + H2O [cytosol] + D-Alanyl-D-alanine [periplasm] -> ADP [cytosol] + D-Alanyl-D-alanine [cytosol] + H+ [cytosol] + Phosphate [cytosol] | several | - | (WP_026422371.1 and WP_026422936.1 and WP_026422937.1 and WP_026425696.1 and WP_026425943.1) or (WP_026422663.1 and WP_026425664.1 and WP_026425692.1 and WP_026425943.1 and WP_084468442.1) | -
ARBt3ipp: L-arabinose transport via proton antiport (periplasm) | L-Arabinose [cytosol] + H+ [periplasm] -> H+ [cytosol] + L-Arabinose [periplasm] | several | - | WP_051386319.1 | -
ASPt2pp: L-aspartate transport in via proton symport (periplasm) | L-Aspartate [periplasm] + H+ [periplasm] -> L-Aspartate [cytosol] + H+ [cytosol] | several | - | WP_026424561.1 | -
BUTSO3abcpp: Butanesulfonate transport via ABC system (periplasm) | ATP [cytosol] + H2O [cytosol] + Butanesulfonate [periplasm] -> ADP [cytosol] + Butanesulfonate [cytosol] + H+ [cytosol] + Phosphate [cytosol] | several | - | (WP_026422155.1 and WP_026423448.1 and WP_051385903.1) or (WP_026422972.1 and WP_026422974.1 and WP_035304170.1) or (WP_026423447.1 and WP_026423448.1 and WP_051385903.1) | -
BUTt2rpp: Butyrate transport via proton symport, reversible (periplasm) | Butyrate (n-C4:0) [periplasm] + H+ [periplasm] <-> Butyrate (n-C4:0) [cytosol] + H+ [cytosol] | several | - | WP_026421857.1 or WP_026424786.1 | -
BUTt4pp: Butyrate transport via sodium symport (periplasm) | Butyrate (n-C4:0) [periplasm] + Sodium [periplasm] -> Butyrate (n-C4:0) [cytosol] + Sodium [cytosol] | several | - | WP_026421857.1 or WP_026424786.1 | -
BZALt2pp: Benzaldehyde transport in via proton symport (periplasm) | H+ [periplasm] + Benzaldehyde [periplasm] -> H+ [cytosol] + Benzaldehyde [cytosol] | several | - | - | -
CELBpts: Cellobiose transport via PEPPyr PTS | Phosphoenolpyruvate [cytosol] + Cellobiose [extracellular space] -> Pyruvate [cytosol] + 6pgg c [cytosol] | several | - | - | -
PYRt2rpp: Pyruvate reversible transport via proton symport (periplasm) | H+ [periplasm] + Pyruvate [periplasm] <-> H+ [cytosol] + Pyruvate [cytosol] | several | - | WP_026421857.1 or WP_026424786.1 | -
CGLYabcpp: L-Cysteinylglycine (Cys-Gly) transport via ABC system (periplasm) | ATP [cytosol] + H2O [cytosol] + Cys-Gly [periplasm] -> ADP [cytosol] + Cys-Gly [cytosol] + H+ [cytosol] + Phosphate [cytosol] | several | - | WP_026422371.1 and WP_026422936.1 and WP_026422937.1 and WP_026425696.1 and WP_026425943.1 | -
CRNDabcpp: D-carnitine transport via ABC system (periplasm) | ATP [cytosol] + H2O [cytosol] + D-Carnitine [periplasm] -> ADP [cytosol] + D-Carnitine [cytosol] + H+ [cytosol] + Phosphate [cytosol] | several | - | - | -
CRNDt2rpp: D-carnitine outward transport (H+ antiport) | D-Carnitine [periplasm] + H+ [periplasm] <-> D-Carnitine [cytosol] + H+ [cytosol] | several | - | WP_084467625.1 | -
CRNt2rpp: L-carnitine outward transport (H+ antiport) | L-Carnitine [periplasm] + H+ [periplasm] <-> L-Carnitine [cytosol] + H+ [cytosol] | several | - | WP_084467625.1 | -
CTBTabcpp: Crotonobetaine transport via ABC system (periplasm) | ATP [cytosol] + H2O [cytosol] + Crotonobetaine [periplasm] -> ADP [cytosol] + Crotonobetaine [cytosol] + H+ [cytosol] + Phosphate [cytosol] | several | - | - | -
CTBTt2rpp: Cronobetaine outward transport (H+ antiport) | Crotonobetaine [periplasm] + H+ [periplasm] <-> Crotonobetaine [cytosol] + H+ [cytosol] | several | - | WP_084467625.1 | -
CYSabcpp: L-cysteine uptake via ABC system (periplasm) | ATP [cytosol] + H2O [cytosol] + L-Cysteine [periplasm] -> ADP [cytosol] + L-Cysteine [cytosol] + H+ [cytosol] + Phosphate [cytosol] | several | 3.6.3.21 | WP_026423430.1 and WP_026423431.1 and WP_026424362.1 | -
DARBt3ipp: D-arabinose transport via proton antiport (periplasm) | H+ [periplasm] + D Arabinose [cytosol] -> H+ [cytosol] + D Arabinose [periplasm] | several | - | WP_026423478.1 or WP_051386319.1 | -
ETHSO3abcpp: Ethanesulfonate transport via ABC system (periplasm) | ATP [cytosol] + H2O [cytosol] + Ethanesulfonate [periplasm] -> ADP [cytosol] + Ethanesulfonate [cytosol] + H+ [cytosol] + Phosphate [cytosol] | several | - | (WP_026422155.1 and WP_026423448.1 and WP_051385903.1) or (WP_026423447.1 and WP_026423448.1 and WP_051385903.1) | -
FE2Gabcpp: Iron (II) transport via ABC system (GTP) (periplasm) | GTP [cytosol] + H2O [cytosol] + Fe2+ [periplasm] -> Fe2+ [cytosol] + GDP [cytosol] + H+ [cytosol] + Phosphate [cytosol] | several | - | WP_035304185.1 | -
FE3Gabcpp: Iron (III) transport via ABC system (GTP) (periplasm) | GTP [cytosol] + H2O [cytosol] + Fe3+ [periplasm] -> Fe3+ [cytosol] + GDP [cytosol] + H+ [cytosol] + Phosphate [cytosol] | several | - | WP_035304185.1 | -
FEENTER2tpp: Enterochelin transport2 via ABC system periplasm | ATP [cytosol] + Enterochelin [cytosol] + H2O [cytosol] -> ADP [cytosol] + H+ [cytosol] + Phosphate [cytosol] + Enterochelin [periplasm] | several | - | WP_035307344.1 | -
FEENTERtpp: Enterochelin transport (secretion) | Enterochelin [cytosol] + H+ [periplasm] -> H+ [cytosol] + Enterochelin [periplasm] | several | - | WP_026423389.1 or WP_051386174.1 | -
GALt2pp: D-galactose transport in via proton symport (periplasm) | D-Galactose [periplasm] + H+ [periplasm] -> D-Galactose [cytosol] + H+ [cytosol] | several | - | WP_026422530.1 | -
GLCNt2rpp: D-gluconate transport via proton symport, reversible (periplasm) | D-Gluconate [periplasm] + H+ [periplasm] <-> D-Gluconate [cytosol] + H+ [cytosol] | several | - | WP_026426167.1 | -
GLCt2pp: D-glucose transport in via proton symport (periplasm) | D-Glucose [periplasm] + H+ [periplasm] -> D-Glucose [cytosol] + H+ [cytosol] | several | - | WP_026422530.1 | -
GLNabcpp: L-glutamine transport via ABC system (periplasm) | ATP [cytosol] + H2O [cytosol] + L-Glutamine [periplasm] -> ADP [cytosol] + L-Glutamine [cytosol] + H+ [cytosol] + Phosphate [cytosol] | several | 3.6.3.21 | (WP_026423430.1 and WP_035305384.1) or (WP_026422699.1 and WP_035303924.1 and WP_035305381.1) | -
GLUt2rpp: L-glutamate transport via proton symport, reversible (periplasm) | L-Glutamate [periplasm] + H+ [periplasm] <-> L-Glutamate [cytosol] + H+ [cytosol] | several | - | WP_026424561.1 | -
GLYBt2pp: Glycine betaine transport via proton symport (periplasm) | Glycine betaine [periplasm] + H+ [periplasm] -> Glycine betaine [cytosol] + H+ [cytosol] | several | - | WP_084467625.1 | -
GLYCLTt2rpp: Glycolate transport via proton symport, reversible (periplasm) | Glycolate [periplasm] + H+ [periplasm] <-> Glycolate [cytosol] + H+ [cytosol] | several | - | - | -
GLYCLTt4pp: Glycolate transport via sodium symport (periplasm) | Glycolate [periplasm] + Sodium [periplasm] -> Glycolate [cytosol] + Sodium [cytosol] | several | - | WP_026421857.1 or WP_026424786.1 | -
GLYCtpp: Glycerol transport via channel (periplasm) | Glycerol [cytosol] <-> Glycerol [periplasm] | several | - | none (spontaneous) | -
H2Otpp: H2O transport via diffusion (periplasm) | H2O [periplasm] <-> H2O [cytosol] | several | - | none (spontaneous) | -
H2tpp: Hydrogen transport diffusion (periplasm) | H2 [periplasm] <-> H2 [cytosol] | several | - | none (spontaneous) | -
HEXt2rpp: Hexanoate transport via proton symport, reversible (periplasm) | H+ [periplasm] + Hexanoate (n-C6:0) [periplasm] <-> H+ [cytosol] + Hexanoate (n-C6:0) [cytosol] | several | - | - | -
HISabcpp: L-histidine transport via ABC system (periplasm) | ATP [cytosol] + H2O [cytosol] + L-Histidine [periplasm] -> ADP [cytosol] + H+ [cytosol] + L-Histidine [cytosol] + Phosphate [cytosol] | several | 3.6.3.21 | WP_026423430.1 and WP_035305384.1 | -
HISt2rpp: L-histidine reversible transport via proton symport (periplasm) | H+ [periplasm] + L-Histidine [periplasm] <-> H+ [cytosol] + L-Histidine [cytosol] | several | - | - | -
ILEabcpp: L-isoleucine transport via ABC system (periplasm) | ATP [cytosol] + H2O [cytosol] + L-Isoleucine [periplasm] -> ADP [cytosol] + H+ [cytosol] + L-Isoleucine [cytosol] + Phosphate [cytosol] | several | - | WP_026422264.1 and WP_026422265.1 and WP_026422266.1 and WP_051385592.1 and WP_051385593.1 | -
INOSTt4pp: Na+/myo-inositol symporter (periplasm) | Myo-Inositol [periplasm] + Sodium [periplasm] -> Myo-Inositol [cytosol] + Sodium [cytosol] | several | - | WP_026421424.1 | -
ISETACabcpp: Isethionate transport via ABC system (periplasm) | ATP [cytosol] + H2O [cytosol] + Isethionic acid [periplasm] -> ADP [cytosol] + H+ [cytosol] + Isethionic acid [cytosol] + Phosphate [cytosol] | several | - | (WP_026422155.1 and WP_026423448.1 and WP_051385903.1) or (WP_026422972.1 and WP_026422974.1 and WP_035304170.1) or (WP_026423447.1 and WP_026423448.1 and WP_051385903.1) | -
LCTSt3ipp: Lactose transport via proton aniport (periplasm) | Lactose [cytosol] + H+ [periplasm] -> H+ [cytosol] + Lactose [periplasm] | several | - | WP_051386319.1 | -
LEUabcpp: L-leucine transport via ABC system (periplasm) | ATP [cytosol] + H2O [cytosol] + L-Leucine [periplasm] -> ADP [cytosol] + H+ [cytosol] + L-Leucine [cytosol] + Phosphate [cytosol] | several | - | WP_026422264.1 and WP_026422265.1 and WP_026422266.1 and WP_051385592.1 and WP_051385593.1 | -
MSO3abcpp: Methanesulfonate transport via ABC system (periplasm) | ATP [cytosol] + H2O [cytosol] + Methanesulfonate [periplasm] -> ADP [cytosol] + H+ [cytosol] + Methanesulfonate [cytosol] + Phosphate [cytosol] | several | - | (WP_026422155.1 and WP_026423448.1 and WP_051385903.1) or (WP_026423447.1 and WP_026423448.1 and WP_051385903.1) | -
PA120abcpp: Phosphatidate transport via ABC system (n-C12:0, periplasm) | ATP [cytosol] + H2O [cytosol] + 1,2-didodecanoyl-sn-glycerol 3-phosphate [cytosol] -> ADP [cytosol] + H+ [cytosol] + Phosphate [cytosol] + 1,2-didodecanoyl-sn-glycerol 3-phosphate [periplasm] | several | - | WP_051386257.1 | -
PA140abcpp: Phosphatidate transport via ABC system (n-C14:0, periplasm) | ATP [cytosol] + H2O [cytosol] + 1,2-ditetradecanoyl-sn-glycerol 3-phosphate [cytosol] -> ADP [cytosol] + H+ [cytosol] + Phosphate [cytosol] + 1,2-ditetradecanoyl-sn-glycerol 3-phosphate [periplasm] | several | - | WP_051386257.1 | -
PA141abcpp: Phosphatidate transport via ABC system (n-C14:1, periplasm) | ATP [cytosol] + H2O [cytosol] + 1,2-ditetradec-7-enoyl-sn-glycerol 3-phosphate [cytosol] -> ADP [cytosol] + H+ [cytosol] + Phosphate [cytosol] + 1,2-ditetradec-7-enoyl-sn-glycerol 3-phosphate [periplasm] | several | - | WP_051386257.1 | -
PA161abcpp: Phosphatidate transport via ABC system (n-C16:1, periplasm) | ATP [cytosol] + H2O [cytosol] + 1,2-dihexadec-9-enoyl-sn-glycerol 3-phosphate [cytosol] -> ADP [cytosol] + H+ [cytosol] + Phosphate [cytosol] + 1,2-dihexadec-9-enoyl-sn-glycerol 3-phosphate [periplasm] | several | - | WP_051386257.1 | -
PA181abcpp: Phosphatidate transport via ABC system (n-C18:1, periplasm) | ATP [cytosol] + H2O [cytosol] + 1,2-dioctadec-11-enoyl-sn-glycerol 3-phosphate [cytosol] -> ADP [cytosol] + H+ [cytosol] + Phosphate [cytosol] + 1,2-dioctadec-11-enoyl-sn-glycerol 3-phosphate [periplasm] | several | - | WP_051386257.1 | -
PACt3: Phenylacetic acid transport via sodium symport MSF | Sodium [periplasm] + Phenylacetic acid [periplasm] <-> Sodium [cytosol] + Phenylacetic acid [cytosol] | several | - | WP_026424786.1 | -
PE120abcpp: Phosphatidylethanolamine transport via ABC system (n-C12:0, periplasm) | ATP [cytosol] + H2O [cytosol] + Phosphatidylethanolamine (didodecanoyl, n-C12:0) [cytosol] -> ADP [cytosol] + H+ [cytosol] + Phosphate [cytosol] + Phosphatidylethanolamine (didodecanoyl, n-C12:0) [periplasm] | several | - | WP_026424727.1 or WP_051386257.1 | -
PE140abcpp: Phosphatidylethanolamine transport via ABC system (n-C14:0, periplasm) | ATP [cytosol] + H2O [cytosol] + Phosphatidylethanolamine (ditetradecanoyl, n-C14:0) [cytosol] -> ADP [cytosol] + H+ [cytosol] + Phosphate [cytosol] + Phosphatidylethanolamine (ditetradecanoyl, n-C14:0) [periplasm] | several | - | WP_051386257.1 | -
PE141abcpp: Phosphatidylethanolamine transport via ABC system (n-C14:1, periplasm) | ATP [cytosol] + H2O [cytosol] + Phosphatidylethanolamine (ditetradec-7-enoyl, n-C14:1) [cytosol] -> ADP [cytosol] + H+ [cytosol] + Phosphate [cytosol] + Phosphatidylethanolamine (ditetradec-7-enoyl, n-C14:1) [periplasm] | several | - | WP_051386257.1 | -
PE160abcpp: Phosphatidylethanolamine transport via ABC system (n-C16:0, periplasm) | ATP [cytosol] + H2O [cytosol] + Phosphatidylethanolamine (dihexadecanoyl, n-C16:0) [cytosol] -> ADP [cytosol] + H+ [cytosol] + Phosphate [cytosol] + Phosphatidylethanolamine (dihexadecanoyl, n-C16:0) [periplasm] | several | - | WP_026424727.1 or WP_051386257.1 | -
PE161abcpp: Phosphatidylethanolamine transport via ABC system (n-C16:1, periplasm) | ATP [cytosol] + H2O [cytosol] + Phosphatidylethanolamine (dihexadec-9enoyl, n-C16:1) [cytosol] -> ADP [cytosol] + H+ [cytosol] + Phosphate [cytosol] + Phosphatidylethanolamine (dihexadec-9enoyl, n-C16:1) [periplasm] | several | - | WP_026424727.1 or WP_051386257.1 | -
PE180abcpp: Phosphatidylethanolamine transport via ABC system (n-C18:0, periplasm) | ATP [cytosol] + H2O [cytosol] + Phosphatidylethanolamine (dioctadecanoyl, n-C18:0) [cytosol] -> ADP [cytosol] + H+ [cytosol] + Phosphate [cytosol] + Phosphatidylethanolamine (dioctadecanoyl, n-C18:0) [periplasm] | several | - | WP_026424727.1 or WP_051386257.1 | -
PE181abcpp: Phosphatidylethanolamine transport via ABC system (n-C18:1, periplasm) | ATP [cytosol] + H2O [cytosol] + Phosphatidylethanolamine (dioctadec-11-enoyl, n-C18:1) [cytosol] -> ADP [cytosol] + H+ [cytosol] + Phosphate [cytosol] + Phosphatidylethanolamine (dioctadec-11-enoyl, n-C18:1) [periplasm] | several | - | WP_026424727.1 or WP_051386257.1 | -
PG120abcpp: Phosphatidylglycerol transport via ABC system (n-C12:0, periplasm) | ATP [cytosol] + H2O [cytosol] + Phosphatidylglycerol (didodecanoyl, n-C12:0) [cytosol] -> ADP [cytosol] + H+ [cytosol] + Phosphate [cytosol] + Phosphatidylglycerol (didodecanoyl, n-C12:0) [periplasm] | several | - | WP_051386257.1 | -
PG140abcpp: Phosphatidylglycerol transport via ABC system (n-C14:0, periplasm) | ATP [cytosol] + H2O [cytosol] + Phosphatidylglycerol (ditetradecanoyl, n-C14:0) [cytosol] -> ADP [cytosol] + H+ [cytosol] + Phosphate [cytosol] + Phosphatidylglycerol (ditetradecanoyl, n-C14:0) [periplasm] | several | - | WP_051386257.1 | -
PG141abcpp: Phosphatidylglycerol transport via ABC system (n-C14:1, periplasm) | ATP [cytosol] + H2O [cytosol] + Phosphatidylglycerol (ditetradec-7-enoyl, n-C14:1) [cytosol] -> ADP [cytosol] + H+ [cytosol] + Phosphate [cytosol] + Phosphatidylglycerol (ditetradec-7-enoyl, n-C14:1) [periplasm] | several | - | WP_051386257.1 | -
PG160abcpp: Phosphatidylglycerol transport via ABC system (n-C16:0, periplasm) | ATP [cytosol] + H2O [cytosol] + Phosphatidylglycerol (dihexadecanoyl, n-C16:0) [cytosol] -> ADP [cytosol] + H+ [cytosol] + Phosphate [cytosol] + Phosphatidylglycerol (dihexadecanoyl, n-C16:0) [periplasm] | several | - | WP_051386257.1 | -
PG161abcpp: Phosphatidylglycerol transport via ABC system (n-C16:1, periplasm) | ATP [cytosol] + H2O [cytosol] + Phosphatidylglycerol (dihexadec-9-enoyl, n-C16:1) [cytosol] -> ADP [cytosol] + H+ [cytosol] + Phosphate [cytosol] + Phosphatidylglycerol (dihexadec-9-enoyl, n-C16:1) [periplasm] | several | - | WP_051386257.1 | -
PG180abcpp: Phosphatidylglycerol transport via ABC system (n-C18:0, periplasm) | ATP [cytosol] + H2O [cytosol] + Phosphatidylglycerol (dioctadecanoyl, n-C18:0) [cytosol] -> ADP [cytosol] + H+ [cytosol] + Phosphate [cytosol] + Phosphatidylglycerol (dioctadecanoyl, n-C18:0) [periplasm] | several | - | WP_051386257.1 | -
PG181abcpp: Phosphatidylglycerol transport via ABC system (n-C18:1, periplasm) | ATP [cytosol] + H2O [cytosol] + Phosphatidylglycerol (dioctadec-11-enoyl, n-C18:1) [cytosol] -> ADP [cytosol] + H+ [cytosol] + Phosphate [cytosol] + Phosphatidylglycerol (dioctadec-11-enoyl, n-C18:1) [periplasm] | several | - | WP_051386257.1 | -
PGP160abcpp: Phosphatidylglycerophosphate transport via ABC system (n-C16:0, periplasm) | ATP [cytosol] + H2O [cytosol] + Phosphatidylglycerophosphate (dihexadecanoyl, n-C16:0) [cytosol] -> ADP [cytosol] + H+ [cytosol] + Phosphate [cytosol] + Phosphatidylglycerophosphate (dihexadecanoyl, n-C16:0) [periplasm] | several | - | WP_026424727.1 or WP_051386257.1 | -
PGP161abcpp: Phosphatidylglycerophosphate transport via ABC system (n-C16:1, periplasm) | ATP [cytosol] + H2O [cytosol] + Phosphatidylglycerophosphate (dihexadec-9-enoyl, n-C16:1) [cytosol] -> ADP [cytosol] + H+ [cytosol] + Phosphate [cytosol] + Phosphatidylglycerophosphate (dihexadec-9-enoyl, n-C16:1) [periplasm] | several | - | WP_026424727.1 or WP_051386257.1 | -
PHEMEabcpp: Protoheme transport via ABC system (periplasm) | ATP [cytosol] + H2O [cytosol] + Protoheme [cytosol] -> ADP [cytosol] + H+ [cytosol] + Phosphate [cytosol] + Protoheme [periplasm] | several | 3.6.3.41 | - | -
PPA_1pp: Inorganic diphosphatase (one proton translocation) (periplasm) | H2O [cytosol] + Diphosphate [cytosol] -> 2 Phosphate [cytosol] + H+ [periplasm] | several | 3.6.1.1 | WP_026422887.1 | -
PROGLYabcpp: L-Prolinylglycine (Pro-Gly) transport via ABC system (periplasm) | ATP [cytosol] + H2O [cytosol] + L-Prolinylglycine [periplasm] -> ADP [cytosol] + H+ [cytosol] + Phosphate [cytosol] + L-Prolinylglycine [cytosol] | several | - | WP_026422371.1 and WP_026422936.1 and WP_026422937.1 and WP_026425696.1 and WP_026425943.1 | -
PROt2rpp: L-proline reversible transport via proton symport (periplasm) | H+ [periplasm] + L-Proline [periplasm] <-> H+ [cytosol] + L-Proline [cytosol] | several | - | WP_084467625.1 | -
PTRCt2pp: Putrescine transport in via proton symport | H+ [periplasm] + Putrescine [periplasm] -> H+ [cytosol] + Putrescine [cytosol] | several | - | WP_026425961.1 | -
PYRt4pp: Pyruvate transport via sodium symport | Sodium [periplasm] + Pyruvate [periplasm] -> Sodium [cytosol] + Pyruvate [cytosol] | several | - | WP_026421857.1 or WP_026424786.1 | -
SALCHS4abcpp: Salmochelin S4 transport via ABC system periplasm | ATP [cytosol] + H2O [cytosol] + Salmochelin-S4 [cytosol] -> ADP [cytosol] + H+ [cytosol] + Phosphate [cytosol] + Salmochelin-S4 [periplasm] | several | - | WP_035307344.1 | -
SALCptspp: Salicin transport via PEPPyr  periplasm | Phosphoenolpyruvate [cytosol] + Salicin [periplasm] -> Pyruvate [cytosol] + Salicin 6-phosphate [cytosol] | several | - | - | -
SKMt2pp: Shikimate transport in via proton symport (periplasm) | H+ [periplasm] + Shikimate [periplasm] -> H+ [cytosol] + Shikimate [cytosol] | several | - | WP_035306881.1 | -
SPMDt3pp: Spermidine transport out via proton antiport (periplasm) | Spermidine [cytosol] + H+ [periplasm] -> H+ [cytosol] + Spermidine [periplasm] | several | - | WP_026421289.1 | -
SULFACabcpp: Sulfoacetate transport via ABC system (periplasm) | ATP [cytosol] + H2O [cytosol] + Sulfoacetate [periplasm] -> ADP [cytosol] + H+ [cytosol] + Phosphate [cytosol] + Sulfoacetate [cytosol] | several | - | (WP_026422155.1 and WP_026423448.1 and WP_051385903.1) or (WP_026423447.1 and WP_026423448.1 and WP_051385903.1) | -
TARTRDtpp: D Tartrate facilitated transport periplasm | D-tartrate [periplasm] <-> D-tartrate [cytosol] | several | - | - | -
THMDt2pp: Thymidine transport in via proton symport (periplasm) | H+ [periplasm] + Thymidine [periplasm] <-> H+ [cytosol] + Thymidine [cytosol] | several | - | - | -
THRt2pp: L-threonine efflux transport via proton antiport (periplasm) | L-Threonine [cytosol] + H+ [periplasm] -> H+ [cytosol] + L-Threonine [periplasm] | several | - | WP_026425903.1 | -
URAt2pp: Uracil transport in via proton symport (periplasm) | H+ [periplasm] + Uracil [periplasm] -> H+ [cytosol] + Uracil [cytosol] | several | - | WP_026424001.1 | -
VALabcpp: L-valine transport via ABC system (periplasm) | ATP [cytosol] + H2O [cytosol] + L-Valine [periplasm] -> ADP [cytosol] + H+ [cytosol] + Phosphate [cytosol] + L-Valine [cytosol] | several | - | WP_026422264.1 and WP_026422265.1 and WP_026422266.1 and WP_051385592.1 and WP_051385593.1 | -
VALt2rpp: L-valine reversible transport via proton symport (periplasm) | H+ [periplasm] + L-Valine [periplasm] <-> H+ [cytosol] + L-Valine [cytosol] | several | - | - | -
ARGabcpp: L-arginine transport via ABC system (periplasm) | ATP [cytosol] + H2O [cytosol] + L-Arginine [periplasm] -> ADP [cytosol] + L-Arginine [cytosol] + H+ [cytosol] + Phosphate [cytosol] | several | 3.6.3.21 | WP_026423430.1 and WP_035305384.1 | -
ARGt3pp: L-arginine transport out via proton antiport (cytoplasm to periplasm) | L-Arginine [cytosol] + H+ [periplasm] -> H+ [cytosol] + L-Arginine [periplasm] | several | - | WP_026423846.1 | -
GTHRDabc2pp: Glutathione export via ABC system (cytoplasm to periplasm) | ATP [cytosol] + Reduced glutathione [cytosol] + H2O [cytosol] -> ADP [cytosol] + H+ [cytosol] + Phosphate [cytosol] + Reduced glutathione [periplasm] | several | - | - | -
GTHRDabcpp: Reduced glutathione via ABC system (periplasm) | ATP [cytosol] + H2O [cytosol] + Reduced glutathione [periplasm] -> ADP [cytosol] + Reduced glutathione [cytosol] + H+ [cytosol] + Phosphate [cytosol] | several | - | WP_026422792.1 and WP_026425969.1 and WP_026425971.1 and WP_026425972.1 | -
LYSabcpp: L-lysine transport via ABC system (periplasm) | ATP [cytosol] + H2O [cytosol] + L-Lysine [periplasm] -> ADP [cytosol] + H+ [cytosol] + L-Lysine [cytosol] + Phosphate [cytosol] | several | 3.6.3.21 | WP_026423430.1 and WP_035305384.1 | -
LYSt3pp: L-lysine transport out via proton antiport (cytoplasm to periplasm) | L-Lysine [cytosol] + H+ [periplasm] -> H+ [cytosol] + L-Lysine [periplasm] | several | - | WP_026423004.1 or WP_026423846.1 | -
MELIBt2pp: Melibiose transport in via symport (periplasm) | H+ [periplasm] + Melibiose [periplasm] -> H+ [cytosol] + Melibiose [cytosol] | several | - | - | -
MELIBt3ipp: Melibiose transport in via antiport (periplasm) | Melibiose [cytosol] + H+ [periplasm] -> H+ [cytosol] + Melibiose [periplasm] | several | - | WP_051386319.1 | -